Wybutosine-tRNA(Phe) biosynthesis in Kalanchoe fedtschenkoi

Class: tRNA modification. Proteins placed by automatic annotation (unreviewed entries).

Member: tRNA 4-demethylwyosine synthase (AdoMet-dependent) (EC 4.1.3.44). Genes: Kaladp0076s0196.v1.1 (A0A7N0UPF2)
  N(1)-methylguanosine(37) in tRNA(Phe) + pyruvate + S-adenosyl-L-methionine = 4-demethylwyosine(37) in tRNA(Phe) + 5'-deoxyadenosine + L-methionine + CO2 + H2O [RHEA:36347]
Member: tRNA(Phe) (4-demethylwyosine(37)-C(7)) aminocarboxypropyltransferase (EC 2.5.1.114). Genes: Kaladp0084s0021.v1.1 (A0A7N0UTD2), Kaladp0068s0184.v1.1 (A0A7N1A2L6)
  4-demethylwyosine(37) in tRNA(Phe) + S-adenosyl-L-methionine = 4-demethyl-7-[(3S)-3-amino-3-carboxypropyl]wyosine(37) in tRNA(Phe) + S-methyl-5'-thioadenosine + H(+) [RHEA:36355]
Member: tRNA(Phe) 7-[(3-amino-3-carboxypropyl)-4-demethylwyosine(37)-N(4)]-methyltransferase (EC 2.1.1.282); tRNA(Phe) (4-demethylwyosine(37)-C(7)) aminocarboxypropyltransferase (EC 2.5.1.114). Genes: Kaladp0084s0021.v1.1 (A0A7N0UT81)
  4-demethyl-7-[(3S)-3-amino-3-carboxypropyl]wyosine(37) in tRNA(Phe) + S-adenosyl-L-methionine = 7-[(3S)-3-amino-3-carboxypropyl]wyosine(37) in tRNA(Phe) + S-adenosyl-L-homocysteine + H(+) [RHEA:36635]
  4-demethylwyosine(37) in tRNA(Phe) + S-adenosyl-L-methionine = 4-demethyl-7-[(3S)-3-amino-3-carboxypropyl]wyosine(37) in tRNA(Phe) + S-methyl-5'-thioadenosine + H(+) [RHEA:36355]
